EMBL GEMs Legionella shakespearei DSM 23087: Methionine Metabolism
Organism: Legionella shakespearei DSM 23087
9 reactions and 5 genes.
The model file names no subsystems; reactions are grouped by the subsystem or pathway that their identifiers have in BiGG, VMH, KEGG or MetaCyc, so a group may be only a fragment of its pathway.

- S-Adenosyl-L-homocysteine + H2O ⇌ Adenosine + L-Homocysteine in the cytosol. Adenosylhomocysteinase (EC 3.3.1.1), encoded by WP_018576247.1.
- L-Homocysteine + L-Serine → L-Cystathionine + H2O in the cytosol. Cystathionine beta synthase (EC 4.2.1.22), encoded by WP_018578413.1.
- L-Cystathionine + H2O → 2-Oxobutanoate + L-Cysteine + Ammonium in the cytosol. Cystathionine g lyase (EC 4.4.1.1), encoded by WP_018577472.1.
- S-Adenosyl-L-methionine + Cytosine ⇌ S-Adenosyl-L-homocysteine + H+ + 5-Methylcytosine in the cytosol. Cytosine 5 methyltransferase (EC 2.1.1.37), no gene assigned.
- ATP + H2O + L-Methionine → S-Adenosyl-L-methionine + Phosphate + Diphosphate in the cytosol. Methionine adenosyltransferase (EC 2.5.1.6), encoded by WP_018576246.1.
- Hydrogen peroxide + L-Methionine → H2O + L-Methionine Sulfoxide in the cytosol. Methionine oxidation (spontaneous), spontaneous (no gene).
- L-Methionine Sulfoxide + Reduced thioredoxin → H2O + L-Methionine + Oxidized thioredoxin in the cytosol. L-methionine-S-oxide reductase (EC 1.8.4.14), encoded by WP_018578376.1.
- Hydrogen peroxide + L-Methionine → H2O + L-methionine-R-sulfoxide in the cytosol. Methionine oxidation 2 (spontaneous), spontaneous (no gene).
- L-methionine-R-sulfoxide + Reduced thioredoxin → H2O + L-Methionine + Oxidized thioredoxin in the cytosol. L-methionine-R-sulfoxide reductase (EC 1.8.4.14), encoded by WP_018578376.1.